Pathway: Aminoacyl-tRNA biosynthesis - Oncorhynchus kisutch (coho salmon)
KEGG pathway oki00970
Organism: Oncorhynchus kisutch (coho salmon) (Eukaryotes > Animals > Fishes > other Teleostei)
Projected from a reference pathway through KEGG orthologs, so not all of it need apply to this organism.
Class: Genetic Information Processing > Translation

Reactions:
L-Tyrosine => L-Tyrosyl-tRNA(Tyr). ATP + L-Tyrosine + tRNA(Tyr) <=> AMP + Diphosphate + L-Tyrosyl-tRNA(Tyr) (R02918, EC 6.1.1.1). Catalysed by tyrosyl-tRNA synthetase: yars2 (109867730), yars1 (109885377).
L-Alanine => L-Alanyl-tRNA. ATP + L-Alanine + tRNA(Ala) <=> AMP + Diphosphate + L-Alanyl-tRNA (R03038, EC 6.1.1.7). Catalysed by alanyl-tRNA synthetase: aars1 (109867310), aars2 (109890629).
L-Arginine => L-Arginyl-tRNA(Arg). ATP + L-Arginine + tRNA(Arg) <=> AMP + Diphosphate + L-Arginyl-tRNA(Arg) (R03646, EC 6.1.1.19). Catalysed by arginyl-tRNA synthetase: rars1 (109872616).
L-Asparagine => L-Asparaginyl-tRNA(Asn). ATP + L-Asparagine + tRNA(Asn) <=> AMP + Diphosphate + L-Asparaginyl-tRNA(Asn) (R03648, EC 6.1.1.22). Catalysed by asparaginyl-tRNA synthetase: nars1 (109881523), nars1 (109883362), nars2 (109885128).
L-Asparaginyl-tRNA(Asn) => L-Aspartyl-tRNA(Asn). L-Asparaginyl-tRNA(Asn) + L-Glutamate + Orthophosphate + ADP <=> L-Aspartyl-tRNA(Asn) + L-Glutamine + ATP + H2O (R04212, EC 6.3.5.6). Catalysed by aspartyl-tRNA(Asn)/glutamyl-tRNA(Gln) amidotransferase subunit A: 109893791, qrsl1 (109903919); aspartyl-tRNA(Asn)/glutamyl-tRNA(Gln) amidotransferase subunit B: 109878635, 109894021; aspartyl-tRNA(Asn)/glutamyl-tRNA(Gln) amidotransferase subunit C: gatc (109880671).
L-Cysteine => L-Cysteinyl-tRNA(Cys). ATP + L-Cysteine + tRNA(Cys) <=> AMP + Diphosphate + L-Cysteinyl-tRNA(Cys) (R03650, EC 6.1.1.16). Catalysed by cysteinyl-tRNA synthetase: cars1 (109881815), 109881820, cars2 (109890726).
L-Glutamine => Glutaminyl-tRNA. ATP + L-Glutamine + tRNA(Gln) <=> AMP + Diphosphate + Glutaminyl-tRNA (R03652, EC 6.1.1.18). Catalysed by glutaminyl-tRNA synthetase: qars1 (109869188).
Glutaminyl-tRNA => L-Glutamyl-tRNA(Gln). Glutaminyl-tRNA + L-Glutamate + Orthophosphate + ADP <=> L-Glutamyl-tRNA(Gln) + L-Glutamine + ATP + H2O (R03905, EC 6.3.5.7). Catalysed by aspartyl-tRNA(Asn)/glutamyl-tRNA(Gln) amidotransferase subunit A: 109893791, qrsl1; aspartyl-tRNA(Asn)/glutamyl-tRNA(Gln) amidotransferase subunit B: 109878635, 109894021; aspartyl-tRNA(Asn)/glutamyl-tRNA(Gln) amidotransferase subunit C: gatc.
Glycine => Glycyl-tRNA(Gly). ATP + Glycine + tRNA(Gly) <=> AMP + Diphosphate + Glycyl-tRNA(Gly) (R03654, EC 6.1.1.14). Catalysed by glycyl-tRNA synthetase: gars1 (109883875).
L-Histidine => L-Histidyl-tRNA(His). ATP + L-Histidine + tRNA(His) <=> AMP + Diphosphate + L-Histidyl-tRNA(His) (R03655, EC 6.1.1.21). Catalysed by histidyl-tRNA synthetase: hars (109905177).
L-Isoleucine => L-Isoleucyl-tRNA(Ile). ATP + L-Isoleucine + tRNA(Ile) <=> AMP + Diphosphate + L-Isoleucyl-tRNA(Ile) (R03656, EC 6.1.1.5). Catalysed by isoleucyl-tRNA synthetase: iars1 (109882780), iars2 (109894615).
L-Leucine => L-Leucyl-tRNA. ATP + L-Leucine + tRNA(Leu) <=> AMP + Diphosphate + L-Leucyl-tRNA (R03657, EC 6.1.1.4). Catalysed by leucyl-tRNA synthetase: 109892983, lars2 (109901864).
L-Lysine => L-Lysyl-tRNA. ATP + L-Lysine + tRNA(Lys) <=> AMP + Diphosphate + L-Lysyl-tRNA (R03658, EC 6.1.1.6). Catalysed by lysyl-tRNA synthetase, class II: 109887562.
L-Methionine => L-Methionyl-tRNA. ATP + L-Methionine + tRNA(Met) <=> AMP + Diphosphate + L-Methionyl-tRNA (R03659, EC 6.1.1.10). Catalysed by methionyl-tRNA synthetase: mars2 (109864898), mars1 (109883828).
L-Phenylalanine => L-Phenylalanyl-tRNA(Phe). ATP + L-Phenylalanine + tRNA(Phe) <=> AMP + Diphosphate + L-Phenylalanyl-tRNA(Phe) (R03660, EC 6.1.1.20). Catalysed by phenylalanyl-tRNA synthetase alpha chain: fars2 (109908753); phenylalanyl-tRNA synthetase beta chain: farsb (109882814).
L-Proline => L-Prolyl-tRNA(Pro). ATP + L-Proline + tRNA(Pro) <=> AMP + Diphosphate + L-Prolyl-tRNA(Pro) (R03661, EC 6.1.1.15). Catalysed by prolyl-tRNA synthetase: pars2 (109897216).
L-Threonine => L-Threonyl-tRNA(Thr). ATP + L-Threonine + tRNA(Thr) <=> AMP + Diphosphate + L-Threonyl-tRNA(Thr) (R03663, EC 6.1.1.3). Catalysed by threonyl-tRNA synthetase: 109888465.
L-Tryptophan => L-Tryptophanyl-tRNA(Trp). ATP + L-Tryptophan + tRNA(Trp) <=> AMP + Diphosphate + L-Tryptophanyl-tRNA(Trp) (R03664, EC 6.1.1.2). Catalysed by tryptophanyl-tRNA synthetase: wars2 (109869299), wars1 (109894691).
L-Valine => L-Valyl-tRNA(Val). ATP + L-Valine + tRNA(Val) <=> AMP + Diphosphate + L-Valyl-tRNA(Val) (R03665, EC 6.1.1.9). Catalysed by valyl-tRNA synthetase: vars1 (109901891), vars2 (109908413).
L-Aspartate => L-Aspartyl-tRNA(Asp). tRNA(Asp) + L-Aspartate + ATP <=> L-Aspartyl-tRNA(Asp) + Diphosphate + AMP (R05577, EC 6.1.1.12). Catalysed by aspartyl-tRNA synthetase: dars2 (109872073).
L-Seryl-tRNA(Sec) => O-Phosphoseryl-tRNA(Sec). L-Seryl-tRNA(Sec) + ATP <=> O-Phosphoseryl-tRNA(Sec) + ADP (R08223, EC 2.7.1.164). Catalysed by O-phosphoseryl-tRNA(Sec) kinase: 109881873, 109886755.
O-Phosphoseryl-tRNA(Sec) => L-Selenocysteinyl-tRNA(Sec). O-Phosphoseryl-tRNA(Sec) + Selenophosphoric acid + H2O <=> L-Selenocysteinyl-tRNA(Sec) + 2 Orthophosphate (R08224, EC 2.9.1.2). Catalysed by O-phospho-L-seryl-tRNASec:L-selenocysteinyl-tRNA synthase: sepsecs (109896839).

Other genes on the map:
KEG53_t09 (64987561): tRNA Asn [K14220]
KEG53_t13 (64987564): tRNA Asp [K14221]
KEG53_t10 (64987562): tRNA Cys [K14222]
KEG53_t05 (64987558): tRNA Gln [K14223]
KEG53_t20 (64987552): tRNA Glu [K14224]
KEG53_t17 (64987551): tRNA His [K14226]
KEG53_t04 (64987545): tRNA Ile [K14227]
KEG53_t06 (64987559): tRNA-Met [K14230]
KEG53_t07 (64987546): tRNA Trp [K14235]
KEG53_t11 (64987563): tRNA Tyr [K14236]
